Valine, leucine and isoleucine degradation in Proteiniphilum saccharofermentans
Subsystem of EMBL GEMs Proteiniphilum saccharofermentans, a genome-scale metabolic model of Proteiniphilum saccharofermentans. It holds 3 reactions.
The model file names no subsystems; reactions are grouped by the subsystem or pathway that their identifiers have in BiGG, VMH, KEGG or MetaCyc, so a group may be only a fragment of its pathway.

1. 2 Methylprop 2 enoyl CoA  2 Methylbut 2 enoyl CoA (ECOAH9ir), EC 4.2.1.17
   H2O + Trans-2-Methylbut-2-enoyl-CoA <-> (S)-3-Hydroxy-2-methylbutyryl-CoA  (cytosol)

2. 3 hydroxyacyl CoA dehydrogenase  2 Methylacetoacetyl CoA (HACD9), EC 1.1.1.35
   NAD+ + (S)-3-Hydroxy-2-methylbutyryl-CoA <-> H+ + NADH + 2-Methyl-3-acetoacetyl-CoA  (cytosol)

3. 2-Methylacetyl-CoA thiolase (MACCOAT), EC 2.3.1.9
   CoA + 2-Methyl-3-acetoacetyl-CoA -> Acetyl-CoA + Propanoyl-CoA  (cytosol)